# Methane metabolism - Nautilia sp. PV-1
KEGG pathway nap00680
Organism: Nautilia sp. PV-1 (Prokaryotes > Bacteria > Campylobacterota > Nautilia)
Genes are placed on KEGG's reference pathway by orthology. The organism may not use every step.
Class: Metabolism > Energy metabolism

Methane is metabolized principally by methanotrophs and methanogens in the global carbon cycle. Methanotrophs consume methane as the only source of carbon, while methanogens produce methane as a metabolic byproduct. Methylotrophs, which are microorganisms that can obtain energy for growth by oxidizing one-carbon compounds, such as methanol and methane, are situated between methanotrophs and methanogens. Methanogens can obtain energy for growth by converting a limited number of substrates to methane under anaerobic conditions. Three types of methanogenic pathways are known: CO2 to methane, methanol to methane, and acetate to methane. Methanogens use 2-mercaptoethanesulfonate (CoM; coenzyme M) as the terminal methyl carrier in methanogenesis and have four enzymes for CoM biosynthesis. Coenzyme B-Coenzyme M heterodisulfide reductase (Hdr), requiring for the final reaction steps of methanogenic pathway, is divided into two types: cytoplasmic HdrABC in most methanogens and membrane-bound HdrED in Methanosarcina species. In methanotrophs and methyltrophs methane is oxidized to form formaldehyde, which is at the diverging point for further oxidation to CO2 for energy source and assimilation for biosynthesis. There are three pathways that convert formaldehyde to C2 or C3 compounds: serine pathway, ribulose monophosphate pathway, and xylulose monophosphate pathway. The first two pathways are found in prokaryotes and the third is found in yeast. As a special case of methylotrophs, various amines can be used as carbon sources in trimethylamine metabolism.

## Serine biosynthesis, glycerate-3P => serine (module M00020, partly present)
Step 1: 3-Phospho-D-glycerate => 3-Phosphonooxypyruvate. 3-Phospho-D-glycerate + NAD+ <=> 3-Phosphonooxypyruvate + NADH + H+ (R01513, EC 1.1.1.95). Catalysed by D-3-phosphoglycerate dehydrogenase / 2-oxoglutarate reductase: C3L23_04710.
Step 2: 3-Phosphonooxypyruvate => O-Phospho-L-serine. Reaction R04173. No gene is listed for this step.
Step 3: O-Phospho-L-serine => L-Serine. O-Phospho-L-serine + H2O <=> L-Serine + Orthophosphate (R00582, EC 3.1.3.3). Catalysed by phosphoserine phosphatase: serB (C3L23_05685).

## Formaldehyde assimilation, xylulose monophosphate pathway (module M00344, partly present)
Step 1: Formaldehyde => Glycerone. Reaction R01440. No gene is listed for this step.
Step 2: Glycerone => Glycerone phosphate. Reaction R01011. No gene is listed for this step.
Step 3: Glycerone phosphate <=> D-Fructose 1,6-bisphosphate. D-Fructose 1,6-bisphosphate <=> Glycerone phosphate + D-Glyceraldehyde 3-phosphate (R01068, EC 4.1.2.13). Catalysed by fructose-bisphosphate aldolase, class II: C3L23_03250; fructose-bisphosphate aldolase / 6-deoxy-5-ketofructose 1-phosphate synthase: C3L23_03955.
Step 4: D-Fructose 1,6-bisphosphate => D-Fructose 6-phosphate. D-Fructose 1,6-bisphosphate + H2O <=> D-Fructose 6-phosphate + Orthophosphate (R00762, EC 3.1.3.11). Catalysed by fructose-1,6-bisphosphatase I: C3L23_06550.

## Further reactions
Glycine => L-Serine. 5,10-Methylenetetrahydrofolate + Glycine + H2O <=> Tetrahydrofolate + L-Serine (R00945, EC 2.1.2.1). Catalysed by glycine hydroxymethyltransferase: glyA (C3L23_04635).
2-Phospho-D-glycerate <=> Phosphoenolpyruvate. 2-Phospho-D-glycerate <=> Phosphoenolpyruvate + H2O (R00658, EC 4.2.1.11). Catalysed by enolase 1/2/3: eno (C3L23_01425).
Oxaloacetate => (S)-Malate. (S)-Malate + NAD+ <=> Oxaloacetate + NADH + H+ (R00342, EC 1.1.1.37). Catalysed by malate dehydrogenase: mdh (C3L23_06500).
Acetate <=> Acetyl-CoA. ATP + Acetate + CoA <=> AMP + Diphosphate + Acetyl-CoA (R00235, EC 6.2.1.1). Catalysed by acetyl-CoA synthetase: acs (C3L23_05225).
(2R)-3-Sulfolactate => 3-Sulfopyruvate. (2R)-3-Sulfolactate + NAD+ <=> 3-Sulfopyruvate + NADH + H+ (R07136, EC 1.1.1.37). Catalysed by malate dehydrogenase: mdh.
D-Fructose 6-phosphate => D-Fructose 1,6-bisphosphate. ATP + D-Fructose 6-phosphate <=> ADP + D-Fructose 1,6-bisphosphate (R00756, EC 2.7.1.11). Catalysed by 6-phosphofructokinase 1: C3L23_04000.
L-Serine => 5,10-Methylenetetrahydromethanopterin. L-Serine + 5,6,7,8-Tetrahydromethanopterin <=> 5,10-Methylenetetrahydromethanopterin + Glycine + H2O (R09099, EC 2.1.2.1). Catalysed by glycine hydroxymethyltransferase: glyA.
2-Phospho-D-glycerate <=> 3-Phospho-D-glycerate (R01518, EC 5.4.2.11). Catalysed by 2,3-bisphosphoglycerate-dependent phosphoglycerate mutase: C3L23_04530.
Formate => CO2. Formate + NAD+ <=> H+ + CO2 + NADH (R00519, EC 1.17.1.9). Catalysed by formate dehydrogenase major subunit: C3L23_06865, C3L23_06900; formate dehydrogenase iron-sulfur subunit: C3L23_06870; formate dehydrogenase subunit gamma: C3L23_06875.
Acetyl-CoA => Pyruvate. 2 Reduced ferredoxin + Acetyl-CoA + CO2 + 2 H+ <=> 2 Oxidized ferredoxin + Pyruvate + CoA (R01196, EC 1.2.7.1). Catalysed by pyruvate ferredoxin oxidoreductase alpha subunit: C3L23_01215; pyruvate ferredoxin oxidoreductase beta subunit: C3L23_01220; pyruvate ferredoxin oxidoreductase delta subunit: porD (C3L23_01210); pyruvate ferredoxin oxidoreductase gamma subunit: porC (C3L23_01205).
Pyruvate => Phosphoenolpyruvate. ATP + Pyruvate + H2O <=> AMP + Phosphoenolpyruvate + Orthophosphate (R00199, EC 2.7.9.2). Catalysed by pyruvate, water dikinase: C3L23_03945.
